Glycerolipid metabolism - Saccharopolyspora erythraea
KEGG pathway sen00561
Organism: Saccharopolyspora erythraea (Prokaryotes > Bacteria > Actinomycetota > Saccharopolyspora)
Derived from the reference map by orthology, which does not show that the pathway is active here.
Class: Metabolism > Lipid metabolism

## Acylglycerol degradation (module M00098, partly present)
1) Triacylglycerol => 1,2-Diacyl-sn-glycerol. Triacylglycerol + H2O <=> 1,2-Diacyl-sn-glycerol + Fatty acid (R02250, EC 3.1.1.3). Catalysed by triacylglycerol lipase: SACE_0083, lpsA1 (SACE_5200).
2) 1,2-Diacyl-sn-glycerol => 1-Acylglycerol. 1,2-Diacyl-sn-glycerol + H2O <=> 1-Acylglycerol + Fatty acid (R02687, EC 3.1.1.3). Catalysed by triacylglycerol lipase: SACE_0083, lpsA1.
3) 1-Acylglycerol => Glycerol. Reaction R01351. No gene is listed for this step.

## Further reactions
1-Acyl-sn-glycerol 3-phosphate => Phosphatidate. Phosphatidate + CoA <=> 1-Acyl-sn-glycerol 3-phosphate + Acyl-CoA (R02241, EC 2.3.1.51). Catalysed by 1-acyl-sn-glycerol-3-phosphate acyltransferase: SACE_1702, plsC (SACE_1791), plsC (SACE_5233).
1,2-Diacyl-sn-glycerol => Triacylglycerol. Triacylglycerol + CoA <=> 1,2-Diacyl-sn-glycerol + Acyl-CoA (R02251, EC 2.3.1.20). Catalysed by wax synthase / diacylglycerol O-acyltransferase: SACE_6439.
UDP-glucose => UDP-6-sulfoquinovose. UDP-glucose + Sulfite <=> UDP-6-sulfoquinovose + H2O (R05775, EC 3.13.1.1). Catalysed by UDP-sulfoquinovose synthase: SACE_5690.
sn-Glycerol 3-phosphate => Glycerol. sn-Glycerol 3-phosphate + H2O <=> Glycerol + Orthophosphate (R00841, EC 3.1.3.21). Catalysed by glycerol-1-phosphatase: SACE_5252.
Glycerol => sn-Glycerol 3-phosphate. ATP + Glycerol <=> ADP + sn-Glycerol 3-phosphate (R00847, EC 2.7.1.30). Catalysed by glycerol kinase: glpK (SACE_6518).
1,2-Diacyl-sn-glycerol => Phosphatidate. ATP + 1,2-Diacyl-sn-glycerol <=> ADP + Phosphatidate (R02240, EC 2.7.1.107). Catalysed by diacylglycerol kinase (ATP): SACE_2264.
Digalactosyl-diacylglycerol => 1,2-Diacyl-3-beta-D-galactosyl-sn-glycerol. Digalactosyl-diacylglycerol + H2O <=> 1,2-Diacyl-3-beta-D-galactosyl-sn-glycerol + D-Galactose (R04470, EC 3.2.1.22). Catalysed by alpha-galactosidase: agaB2 (SACE_7065), agaB2 (SACE_3139).
Glycerone => Glycerone phosphate. Phosphoenolpyruvate + Glycerone <=> Pyruvate + Glycerone phosphate (R01012, EC 2.7.1.121). Catalysed by phosphoenolpyruvate---glycerone phosphotransferase subunit DhaK: SACE_6248, dhaK (SACE_5291); phosphoenolpyruvate---glycerone phosphotransferase subunit DhaL: dak2 (SACE_6247), SACE_5290; phosphoenolpyruvate---glycerone phosphotransferase subunit DhaM: SACE_6246.
D-Glyceraldehyde <=> D-Glycerate. D-Glyceraldehyde + NAD+ + H2O <=> D-Glycerate + NADH + H+ (R01752, EC 1.2.1.3). Catalysed by aldehyde dehydrogenase (NAD+): aldA (SACE_1341), SACE_6565, SACE_2895, SACE_3969, SACE_4926.
D-Glycerate => 2-Phospho-D-glycerate. D-Glycerate + ATP <=> 2-Phospho-D-glycerate + ADP (R08572, EC 2.7.1.165). Catalysed by glycerate 2-kinase: glxK (SACE_0098), glxK (SACE_6728).
Glycerol <=> D-Glyceraldehyde. Glycerol + NADP+ <=> D-Glyceraldehyde + NADPH + H+ (R01041, EC 1.1.1.2). Catalysed by alcohol dehydrogenase (NADP+): adhA (SACE_1843), SACE_2652.
